Pathway: Fatty acid biosynthesis - Acinetobacter thermotolerans
KEGG pathway atv00061
Organism: Acinetobacter thermotolerans (Prokaryotes > Bacteria > other Gammaproteobacteria > Acinetobacter)
The steps and any description are KEGG's general ones. This genome's genes are matched to them by orthology.
Only part of this genome's gene assignments is listed here.
Class: Metabolism > Lipid metabolism

Fatty acid biosynthesis, elongation (module M00083, complete in this genome)
1. Acetyl-[acyl-carrier protein] + Malonyl-[acyl-carrier protein] => Acetoacetyl-[acp]. Reaction R04355.
2. Acetoacetyl-[acp] <=> (3R)-3-Hydroxybutanoyl-[acyl-carrier protein]. (3R)-3-Hydroxybutanoyl-[acyl-carrier protein] + NADP+ <=> Acetoacetyl-[acp] + NADPH + H+ (R04533, EC 1.1.1.100). Catalysed by 3-oxoacyl-[acyl-carrier protein] reductase: ABEF79_06515.
3. (3R)-3-Hydroxybutanoyl-[acyl-carrier protein] <=> But-2-enoyl-[acyl-carrier protein]. (3R)-3-Hydroxybutanoyl-[acyl-carrier protein] <=> But-2-enoyl-[acyl-carrier protein] + H2O (R04428, EC 4.2.1.59). Catalysed by 3-hydroxyacyl-[acyl-carrier-protein] dehydratase: fabZ (ABEF79_09330).
4. But-2-enoyl-[acyl-carrier protein] <=> Butyryl-[acp]. Reaction R04429 or R04430.
5. Butyryl-[acp] + Malonyl-[acyl-carrier protein] => 3-Oxohexanoyl-[acp]. Reaction R04952.
6. 3-Oxohexanoyl-[acp] <=> (3R)-3-Hydroxyhexanoyl-[acyl-carrier protein]. (3R)-3-Hydroxyhexanoyl-[acyl-carrier protein] + NADP+ <=> 3-Oxohexanoyl-[acp] + NADPH + H+ (R04953, EC 1.1.1.100). Catalysed by 3-oxoacyl-[acyl-carrier protein] reductase: ABEF79_06515.
7. (3R)-3-Hydroxyhexanoyl-[acyl-carrier protein] <=> trans-Hex-2-enoyl-[acp]. (3R)-3-Hydroxyhexanoyl-[acyl-carrier protein] <=> trans-Hex-2-enoyl-[acp] + H2O (R04954, EC 4.2.1.59). Catalysed by 3-hydroxyacyl-[acyl-carrier-protein] dehydratase: fabZ.
8. trans-Hex-2-enoyl-[acp] <=> Hexanoyl-[acp]. Reaction R04955 or R04956.
9. Hexanoyl-[acp] + Malonyl-[acyl-carrier protein] => 3-Oxooctanoyl-[acp]. Reaction R04957.
10. 3-Oxooctanoyl-[acp] <=> (3R)-3-Hydroxyoctanoyl-[acyl-carrier protein]. (3R)-3-Hydroxyoctanoyl-[acyl-carrier protein] + NADP+ <=> 3-Oxooctanoyl-[acp] + NADPH + H+ (R04536, EC 1.1.1.100). Catalysed by 3-oxoacyl-[acyl-carrier protein] reductase: ABEF79_06515.
11. (3R)-3-Hydroxyoctanoyl-[acyl-carrier protein] <=> trans-Oct-2-enoyl-[acp]. (3R)-3-Hydroxyoctanoyl-[acyl-carrier protein] <=> trans-Oct-2-enoyl-[acp] + H2O (R04537, EC 4.2.1.59). Catalysed by 3-hydroxyacyl-[acyl-carrier-protein] dehydratase: fabZ.
12. trans-Oct-2-enoyl-[acp] <=> Octanoyl-[acp]. Reaction R04958 or R04959.
13. Octanoyl-[acp] + Malonyl-[acyl-carrier protein] => 3-Oxodecanoyl-[acp]. Reaction R04960.
14. 3-Oxodecanoyl-[acp] <=> (3R)-3-Hydroxydecanoyl-[acyl-carrier protein]. (3R)-3-Hydroxydecanoyl-[acyl-carrier protein] + NADP+ <=> 3-Oxodecanoyl-[acp] + NADPH (R04534, EC 1.1.1.100). Catalysed by 3-oxoacyl-[acyl-carrier protein] reductase: ABEF79_06515.
15. (3R)-3-Hydroxydecanoyl-[acyl-carrier protein] <=> trans-Dec-2-enoyl-[acp]. (3R)-3-Hydroxydecanoyl-[acyl-carrier protein] <=> trans-Dec-2-enoyl-[acp] + H2O (R04535, EC 4.2.1.59). Catalysed by 3-hydroxyacyl-[acyl-carrier-protein] dehydratase: fabZ.
16. trans-Dec-2-enoyl-[acp] <=> Decanoyl-[acp]. Reaction R04961 or R04962.
17. Decanoyl-[acp] + Malonyl-[acyl-carrier protein] => 3-Oxododecanoyl-[acp]. Reaction R04963.
18. 3-Oxododecanoyl-[acp] <=> (3R)-3-Hydroxydodecanoyl-[acyl-carrier protein]. (3R)-3-Hydroxydodecanoyl-[acyl-carrier protein] + NADP+ <=> 3-Oxododecanoyl-[acp] + NADPH + H+ (R04964, EC 1.1.1.100). Catalysed by 3-oxoacyl-[acyl-carrier protein] reductase: ABEF79_06515.
19. (3R)-3-Hydroxydodecanoyl-[acyl-carrier protein] <=> trans-Dodec-2-enoyl-[acp]. (3R)-3-Hydroxydodecanoyl-[acyl-carrier protein] <=> trans-Dodec-2-enoyl-[acp] + H2O (R04965, EC 4.2.1.59). Catalysed by 3-hydroxyacyl-[acyl-carrier-protein] dehydratase: fabZ.
20. trans-Dodec-2-enoyl-[acp] <=> Dodecanoyl-[acyl-carrier protein]. Reaction R04724 or R04725.
21. Dodecanoyl-[acyl-carrier protein] + Malonyl-[acyl-carrier protein] => 3-Oxotetradecanoyl-[acp]. Reaction R04726.
22. 3-Oxotetradecanoyl-[acp] <=> (3R)-3-Hydroxytetradecanoyl-[acyl-carrier protein]. (3R)-3-Hydroxytetradecanoyl-[acyl-carrier protein] + NADP+ <=> 3-Oxotetradecanoyl-[acp] + NADPH + H+ (R04566, EC 1.1.1.100). Catalysed by 3-oxoacyl-[acyl-carrier protein] reductase: ABEF79_06515.
23. (3R)-3-Hydroxytetradecanoyl-[acyl-carrier protein] <=> trans-Tetradec-2-enoyl-[acp]. (3R)-3-Hydroxytetradecanoyl-[acyl-carrier protein] <=> trans-Tetradec-2-enoyl-[acp] + H2O (R04568, EC 4.2.1.59). Catalysed by 3-hydroxyacyl-[acyl-carrier-protein] dehydratase: fabZ.
24. trans-Tetradec-2-enoyl-[acp] <=> Tetradecanoyl-[acp]. Reaction R04966 or R04967.
25. Tetradecanoyl-[acp] + Malonyl-[acyl-carrier protein] => 3-Oxohexadecanoyl-[acp]. Reaction R04968.
26. 3-Oxohexadecanoyl-[acp] <=> (3R)-3-Hydroxypalmitoyl-[acyl-carrier protein]. (3R)-3-Hydroxypalmitoyl-[acyl-carrier protein] + NADP+ <=> 3-Oxohexadecanoyl-[acp] + NADPH + H+ (R04543, EC 1.1.1.100). Catalysed by 3-oxoacyl-[acyl-carrier protein] reductase: ABEF79_06515.
27. (3R)-3-Hydroxypalmitoyl-[acyl-carrier protein] <=> trans-Hexadec-2-enoyl-[acp]. (3R)-3-Hydroxypalmitoyl-[acyl-carrier protein] <=> trans-Hexadec-2-enoyl-[acp] + H2O (R04544, EC 4.2.1.59). Catalysed by 3-hydroxyacyl-[acyl-carrier-protein] dehydratase: fabZ.
28. trans-Hexadec-2-enoyl-[acp] <=> Hexadecanoyl-[acp]. Reaction R04969 or R04970.

Further reactions
Acetyl-CoA <=> Malonyl-CoA. ATP + Acetyl-CoA + HCO3- <=> ADP + Orthophosphate + Malonyl-CoA (R00742, EC 6.4.1.2). Catalysed by acetyl-CoA carboxylase, biotin carboxylase subunit: accC (ABEF79_08870); acetyl-CoA carboxylase carboxyl transferase subunit beta: accD (ABEF79_12745); acetyl-CoA carboxylase biotin carboxyl carrier protein: accB (ABEF79_08865).
Malonyl-CoA => Malonyl-[acyl-carrier protein]. Malonyl-CoA + Acyl-carrier protein <=> CoA + Malonyl-[acyl-carrier protein] (R01626, EC 2.3.1.39). Catalysed by [acyl-carrier-protein] S-malonyltransferase: fabD (ABEF79_12340).
3-Oxoacyl-[acyl-carrier protein] <=> (3R)-3-Hydroxyacyl-[acyl-carrier protein]. (3R)-3-Hydroxyacyl-[acyl-carrier protein] + NADP+ <=> 3-Oxoacyl-[acyl-carrier protein] + NADPH + H+ (R02767, EC 1.1.1.100). Catalysed by 3-oxoacyl-[acyl-carrier protein] reductase: ABEF79_06515.
(3R)-3-Hydroxyacyl-[acyl-carrier protein] <=> trans-2,3-Dehydroacyl-[acyl-carrier protein]. (3R)-3-Hydroxyacyl-[acyl-carrier protein] <=> trans-2,3-Dehydroacyl-[acyl-carrier protein] + H2O (R10208, EC 4.2.1.59). Catalysed by 3-hydroxyacyl-[acyl-carrier-protein] dehydratase: fabZ.
3-Oxostearoyl-[acp] <=> (3R)-3-Hydroxyoctadecanoyl-[acyl-carrier protein]. 3-Oxostearoyl-[acp] + NADPH + H+ <=> (3R)-3-Hydroxyoctadecanoyl-[acyl-carrier protein] + NADP+ (R07763, EC 1.1.1.100). Catalysed by 3-oxoacyl-[acyl-carrier protein] reductase: ABEF79_06515.
(3R)-3-Hydroxyoctadecanoyl-[acyl-carrier protein] <=> (2E)-Octadecenoyl-[acp]. (3R)-3-Hydroxyoctadecanoyl-[acyl-carrier protein] <=> (2E)-Octadecenoyl-[acp] + H2O (R07764, EC 2.3.1.-, 4.2.1.-). Catalysed by 3-hydroxyacyl-[acyl-carrier-protein] dehydratase: fabZ.

Modules complete in this genome
Fatty acid biosynthesis, elongation (M00083)
